Minicystis-rosea (paromita98/RECONSTRUCTION-OF-GENOME-SCALE-METABOLIC-MODEL): acrylonitrile degradation I
Organism: Minicystis rosea
7 reactions.

- H2O + Acetamide => NH3 + Acetate in the cytosol. Acetamide amidohydrolase (EC 3.5.1.4), no gene assigned.
- H+ + H2O + 2-Phenylacetamide => NH3 + PACT in the cytosol. 2-phenylacetamide amidohydrolase (EC 3.5.1.4), no gene assigned.
- H2O + Indole-3-acetamide => NH3 + Indoleacetate in the cytosol. Indole-3-acetamide amidohydrolase (EC 3.5.1.4), no gene assigned.
- H2O + 4-Guanidinobutanamide => NH3 + 4-Guanidinobutanoate in the cytosol. 4-Guanidinobutanamide amidohydrolase (EC 3.5.1.4), no gene assigned.
- H2O + Acrylamide => NH3 + Acrylate in the cytosol. AMID5 (EC 3.5.1.4), no gene assigned.
- H2O + Benzamide => NH3 + Benzoate in the cytosol. Acylamide aminohydrolase (EC 3.5.1.4), no gene assigned.
- H2O + Monocarboxylic acid amide => NH3 + Carboxylic acid in the cytosol. Monocarboxylic acid amide amidohydrolase (EC 3.5.1.4), no gene assigned.